Organism: Kibdelosporangium phytohabitans. Proteins placed by automatic annotation (unreviewed entries).

Sub-pathway: (S)-tetrahydrodipicolinate from L-aspartate
Step 1 of 4: aspartate kinase (EC 2.7.2.4). Genes: AOZ06_01425 (A0A0N7F2G4), AOZ06_26650 (A0A0N9I4V8)
  L-aspartate + ATP = 4-phospho-L-aspartate + ADP [RHEA:23776]
Step 2 of 4: aspartate-semialdehyde dehydrogenase (EC 1.2.1.11). Genes: asd (AOZ06_01430, A0A0N9HSI1)
  L-aspartate 4-semialdehyde + phosphate + NADP(+) = 4-phospho-L-aspartate + NADPH + H(+) [RHEA:24284]
Step 4 of 4: 4-hydroxy-tetrahydrodipicolinate reductase (EC 1.17.1.8). Genes: dapB (AOZ06_44140, A0A0N9I4N5)
  (S)-2,3,4,5-tetrahydrodipicolinate + NAD(+) + H2O = (2S,4S)-4-hydroxy-2,3,4,5-tetrahydrodipicolinate + NADH + H(+) [RHEA:35323]
  (S)-2,3,4,5-tetrahydrodipicolinate + NADP(+) + H2O = (2S,4S)-4-hydroxy-2,3,4,5-tetrahydrodipicolinate + NADPH + H(+) [RHEA:35331]

Sub-pathway: LL-2,6-diaminopimelate from (S)-tetrahydrodipicolinate (succinylase route)
Step 1 of 3: 2,3,4,5-tetrahydropyridine-2,6-dicarboxylate N-succinyltransferase (EC 2.3.1.117). Genes: dapD (AOZ06_06670, A0A0N9HWV5)
  (S)-2,3,4,5-tetrahydrodipicolinate + succinyl-CoA + H2O = (S)-2-succinylamino-6-oxoheptanedioate + CoA [RHEA:17325]

Sub-pathway: DL-2,6-diaminopimelate from LL-2,6-diaminopimelate
Step 1 of 1: diaminopimelate epimerase (EC 5.1.1.7). Genes: dapF (AOZ06_14145, A0A0N9IID3)
  (2S,6S)-2,6-diaminopimelate = meso-2,6-diaminopimelate [RHEA:15393]

Sub-pathway: L-lysine from DL-2,6-diaminopimelate
Step 1 of 1: diaminopimelate decarboxylase (EC 4.1.1.20). Genes: lysA (AOZ06_46510, A0A0N9IAE3), lysA (AOZ06_51260, A0A0N9ICI2)
  meso-2,6-diaminopimelate + H(+) = L-lysine + CO2 [RHEA:15101]

Pathway: L-lysine biosynthesis via DAP pathway (amino-acid biosynthesis) in Kibdelosporangium phytohabitans.
